ecModel_batch_improved (Yeast-Species-GEMs, ec_Lachancea_thermotolerans_GEM): Carbon metabolism (part 1 of 2)
Organism: Lachancea thermotolerans
206 reactions and 84 genes.

- hydrogen sulfide + O-acetyl-L-serine -> acetate + H+ + L-cysteine in the cytoplasm. cysteine synthase (EC 2.5.1.47, 2.5.1.49), encoded by C5DGA4_LACTC.
- acetate + ATP + CoA + 4.1708e-06 prot_C5DMS2 -> acetyl-CoA + AMP + diphosphate in the cytoplasm. acetyl-CoA synthetase (No1), encoded by C5DMS2_LACTC.
- 2 acetyl-CoA -> acetoacetyl-CoA + CoA in the cytoplasm. acetyl-CoA C-acetyltransferase (EC 2.3.1.9), encoded by C5DIB4_LACTC.
- acetoacetyl-CoA + CoA -> 2 acetyl-CoA in the cytoplasm. acetyl-CoA C-acetyltransferase (reversible) (EC 2.3.1.9), encoded by C5DIB4_LACTC.
- acetyl-CoA + glyoxylate + H2O -> (S)-malate + CoA + H+ in the cytoplasm. malate synthase (EC 2.3.3.9), encoded by C5DI56_LACTC.
- (S)-malate + NAD -> H+ + NADH + oxaloacetate in the cytoplasm. malate dehydrogenase, cytoplasmic (EC 1.1.1.37), encoded by C5DJS9_LACTC.
- ATP + oxaloacetate -> ADP + CO2 + phosphoenolpyruvate in the cytoplasm. phosphoenolpyruvate carboxykinase (EC 4.1.1.49), encoded by C5DH29_LACTC.
- H2O + phosphoenolpyruvate -> 2-phospho-D-glyceric acid in the cytoplasm. enolase (reversible) (EC 4.2.1.11), encoded by C5DD60_LACTC.
- 2-phospho-D-glyceric acid -> H2O + phosphoenolpyruvate in the cytoplasm. enolase (EC 4.2.1.11), encoded by C5DD60_LACTC.
- ADP + H+ + phosphoenolpyruvate + 1.1973e-06 prot_C5DG09 -> ATP + pyruvate in the cytoplasm. pyruvate kinase (No1), encoded by C5DG09_LACTC.
- ATP + bicarbonate + pyruvate + 4.6296e-06 prot_C5E2P3 -> ADP + H+ + oxaloacetate + phosphate in the cytoplasm. pyruvate carboxylase (No1), encoded by C5E2P3_LACTC.
- H+ + NADH + oxaloacetate -> (S)-malate + NAD in the cytoplasm. malate dehydrogenase, cytoplasmic (reversible) (EC 1.1.1.37), encoded by C5DJS9_LACTC.
- (S)-malate -> fumarate + H2O in the cytoplasm. fumarase, cytoplasmic (reversible) (EC 4.2.1.2), encoded by C5DER4_LACTC.
- fumarate + H2O -> (S)-malate in the cytoplasm. fumarase, cytoplasmic (EC 4.2.1.2), encoded by C5DER4_LACTC.
- L-glutamate + oxaloacetate -> pmet_r_0216_REV in the cytoplasm. aspartate transaminase (reversible) (arm), encoded by C5DGC6_LACTC or C5DGI0_LACTC.
- 4.8393e-07 prot_C5DGC6 + pmet_r_0216_REV -> 2-oxoglutarate + L-aspartate in the cytoplasm. aspartate transaminase (reversible) (No1), encoded by C5DGC6_LACTC.
- 2-oxoglutarate + L-aspartate -> pmet_r_0216 in the cytoplasm. aspartate transaminase (arm), encoded by C5DGC6_LACTC or C5DGI0_LACTC.
- pmet_r_0216 + 8.6266e-07 prot_C5DGC6 -> L-glutamate + oxaloacetate in the cytoplasm. aspartate transaminase (No1), encoded by C5DGC6_LACTC.
- 3-phospho-hydroxypyruvate + L-glutamate + 1.225e-05 prot_C5DN86 -> 2-oxoglutarate + 3-phospho-serine in the cytoplasm. phosphoserine transaminase (No1), encoded by C5DN86_LACTC.
- 2-oxoglutarate + erythro-4-hydroxy-L-glutamic acid + 8.6266e-07 prot_C5DGC6 -> 4-hydroxy-2-oxoglutarate + L-glutamate in the cytoplasm. L-erythro-4-hydroxyglutamate:2-oxoglutarate aminotransferase (No1), encoded by C5DGC6_LACTC.
- 3-phospho-serine + H2O -> L-serine + phosphate in the cytoplasm. phosphoserine phosphatase (L-serine) (EC 3.1.3.3), encoded by C5DC98_LACTC.
- L-serine -> ammonium + pyruvate in the cytoplasm. L-serine deaminase (EC 4.3.1.17, 4.3.1.19), encoded by C5DJY9_LACTC.
- L-serine + THF -> pmet_r_0502 in the cytoplasm. glycine hydroxymethyltransferase (arm), encoded by C5DNN2_LACTC or C5E343_LACTC.
- pmet_r_0502 + 1.8519e-05 prot_C5DNN2 -> 5,10-methylenetetrahydrofolate + H2O + L-glycine in the cytoplasm. glycine hydroxymethyltransferase (No1), encoded by C5DNN2_LACTC.
- 5,10-methylenetetrahydrofolate + 2 H+ + NADPH -> pmet_r_0080 in the cytoplasm. 5,10-methylenetetrahydrofolate reductase (NADPH) (arm), encoded by C5E2N6_LACTC or C5DIA7_LACTC.
- pmet_r_0080 + 1.7361e-06 prot_C5E2N6 -> 5-methyltetrahydrofolate + NADP(+) in the cytoplasm. 5,10-methylenetetrahydrofolate reductase (NADPH) (No1), encoded by C5E2N6_LACTC.
- D-glucose 6-phosphate + NADP(+) + 4.8648e-07 prot_C5E1X3 -> 6-O-phosphono-D-glucono-1,5-lactone + H+ + NADPH in the cytoplasm. glucose 6-phosphate dehydrogenase (No1), encoded by C5E1X3_LACTC.
- 6-O-phosphono-D-glucono-1,5-lactone + H2O -> 6-phospho-D-gluconate + H+ in the cytoplasm. 6-phosphogluconolactonase (EC 3.1.1.31), encoded by C5E1Z3_LACTC.
- 6-phospho-D-gluconate + NADP(+) + 3.8052e-06 prot_C5DD65 -> CO2 + D-ribulose 5-phosphate + NADPH in the cytoplasm. phosphogluconate dehydrogenase (No1), encoded by C5DD65_LACTC.
- D-ribulose 5-phosphate -> ribose-5-phosphate in the cytoplasm. ribose-5-phosphate isomerase (EC 5.3.1.6), encoded by C5DMD9_LACTC.
- ATP + ribose-5-phosphate -> AMP + H+ + PRPP in the cytoplasm. phosphoribosylpyrophosphate synthetase (EC 2.7.6.1), encoded by (C5DFH0_LACTC and C5DE68_LACTC) or (C5DFH0_LACTC and C5DGQ3_LACTC) or (C5DE68_LACTC and C5DKQ1_LACTC).
- ribose-5-phosphate -> D-ribulose 5-phosphate in the cytoplasm. ribose-5-phosphate isomerase (reversible) (EC 5.3.1.6), encoded by C5DMD9_LACTC.
- D-ribulose 5-phosphate + 2.1368e-07 prot_C5DKN4 -> D-xylulose 5-phosphate in the cytoplasm. ribulose 5-phosphate 3-epimerase (No1), encoded by C5DKN4_LACTC.
- D-xylulose 5-phosphate + ribose-5-phosphate + 2.851e-06 prot_C5DLC4 -> glyceraldehyde 3-phosphate + sedoheptulose 7-phosphate in the cytoplasm. transketolase 1 (No1), encoded by C5DLC4_LACTC.
- glyceraldehyde 3-phosphate + NAD + phosphate + 9.5785e-06 prot_C5DNB9 -> 1,3-bisphospho-D-glycerate + H+ + NADH in the cytoplasm. glyceraldehyde-3-phosphate dehydrogenase (No1), encoded by C5DNB9_LACTC.
- 1,3-bisphospho-D-glycerate + 5.2411e-07 prot_C5DMB1 -> 2,3-bisphospho-D-glyceric acid + H+ in the cytoplasm. diphosphoglyceromutase (No1), encoded by C5DMB1_LACTC.
- 2,3-bisphospho-D-glyceric acid + H+ + 5.2411e-07 prot_C5DMB1 -> 1,3-bisphospho-D-glycerate in the cytoplasm. diphosphoglyceromutase (reversible) (No1), encoded by C5DMB1_LACTC.
- 1,3-bisphospho-D-glycerate + ADP + 2.8842e-07 prot_C5E3H6 -> 3-phosphonato-D-glycerate(3-) + ATP in the cytoplasm. phosphoglycerate kinase (No1), encoded by C5E3H6_LACTC.
- 3-phosphonato-D-glycerate(3-) + NAD + 2.3304e-08 prot_C5DBS7 -> 3-phospho-hydroxypyruvate + H+ + NADH in the cytoplasm. phosphoglycerate dehydrogenase (No1), encoded by C5DBS7_LACTC.
- 3-phosphonato-D-glycerate(3-) -> pmet_r_0893 in the cytoplasm. phosphoglycerate mutase (arm), encoded by C5DF76_LACTC or C5DMB1_LACTC.
- pmet_r_0893 + 5.2411e-07 prot_C5DF76 -> 2-phospho-D-glyceric acid in the cytoplasm. phosphoglycerate mutase (No1), encoded by C5DF76_LACTC.
- 2-phospho-D-glyceric acid -> pmet_r_0893_REV in the cytoplasm. phosphoglycerate mutase (reversible) (arm), encoded by C5DF76_LACTC or C5DMB1_LACTC.
- 5.2411e-07 prot_C5DF76 + pmet_r_0893_REV -> 3-phosphonato-D-glycerate(3-) in the cytoplasm. phosphoglycerate mutase (reversible) (No1), encoded by C5DF76_LACTC.
- 3-phosphonato-D-glycerate(3-) + ATP + 7.8468e-07 prot_C5E3H6 -> 1,3-bisphospho-D-glycerate + ADP in the cytoplasm. phosphoglycerate kinase (reversible) (No1), encoded by C5E3H6_LACTC.
- 1,3-bisphospho-D-glycerate + H+ + NADH + 3.7742e-06 prot_C5DNB9 -> glyceraldehyde 3-phosphate + NAD + phosphate in the cytoplasm. glyceraldehyde-3-phosphate dehydrogenase (reversible) (No1), encoded by C5DNB9_LACTC.
- glyceraldehyde 3-phosphate + sedoheptulose 7-phosphate + 1.213e-05 prot_C5DNI7 -> D-erythrose 4-phosphate + D-fructose 6-phosphate in the cytoplasm. transaldolase (No1), encoded by C5DNI7_LACTC.
- D-erythrose 4-phosphate + D-xylulose 5-phosphate + 2.851e-06 prot_C5DLC4 -> D-fructose 6-phosphate + glyceraldehyde 3-phosphate in the cytoplasm. transketolase 2 (No1), encoded by C5DLC4_LACTC.
- ATP + D-fructose 6-phosphate -> pmet_r_0886 in the cytoplasm. phosphofructokinase (arm), encoded by C5DCN7_LACTC or C5DBW5_LACTC.
- pmet_r_0886 + 7.7809e-07 prot_C5DCN7 -> ADP + D-fructose 1,6-bisphosphate + H+ in the cytoplasm. phosphofructokinase (No1), encoded by C5DCN7_LACTC.
- D-fructose 1,6-bisphosphate + H2O -> D-fructose 6-phosphate + phosphate in the cytoplasm. fructose-bisphosphatase (EC 3.1.3.11), encoded by C5DFB7_LACTC.
- D-fructose 6-phosphate + 4.2735e-07 prot_C5DII0 -> D-glucose 6-phosphate in the cytoplasm. glucose-6-phosphate isomerase (reversible) (No1), encoded by C5DII0_LACTC.
- D-glucose 6-phosphate + 2.7778e-07 prot_C5DII0 -> D-fructose 6-phosphate in the cytoplasm. glucose-6-phosphate isomerase (No1), encoded by C5DII0_LACTC.
- D-erythrose 4-phosphate + D-fructose 6-phosphate + 1.213e-05 prot_C5DNI7 -> glyceraldehyde 3-phosphate + sedoheptulose 7-phosphate in the cytoplasm. transaldolase (reversible) (No1), encoded by C5DNI7_LACTC.
- dihydroxyacetone phosphate + glyceraldehyde 3-phosphate + 0.13889 prot_C5DGT9 -> D-fructose 1,6-bisphosphate in the cytoplasm. fructose-bisphosphate aldolase (reversible) (No1), encoded by C5DGT9_LACTC.
- D-fructose 1,6-bisphosphate + 4.3066e-06 prot_C5DGT9 -> dihydroxyacetone phosphate + glyceraldehyde 3-phosphate in the cytoplasm. fructose-bisphosphate aldolase (No1), encoded by C5DGT9_LACTC.
- dihydroxyacetone phosphate + 5.5556e-07 prot_C5DDZ8 -> glyceraldehyde 3-phosphate in the cytoplasm. triose-phosphate isomerase (No1), encoded by C5DDZ8_LACTC.
- glyceraldehyde 3-phosphate + sedoheptulose 7-phosphate + 2.851e-06 prot_C5DLC4 -> D-xylulose 5-phosphate + ribose-5-phosphate in the cytoplasm. transketolase 1 (reversible) (No1), encoded by C5DLC4_LACTC.
- D-xylulose 5-phosphate + 2.1368e-07 prot_C5DKN4 -> D-ribulose 5-phosphate in the cytoplasm. ribulose 5-phosphate 3-epimerase (reversible) (No1), encoded by C5DKN4_LACTC.
- D-fructose 6-phosphate + glyceraldehyde 3-phosphate + 2.851e-06 prot_C5DLC4 -> D-erythrose 4-phosphate + D-xylulose 5-phosphate in the cytoplasm. transketolase 2 (reversible) (No1), encoded by C5DLC4_LACTC.
- D-erythrose 4-phosphate + dihydroxyacetone phosphate + 0.13889 prot_C5DGT9 -> sedoheptulose 1,7-bisphosphate in the cytoplasm. sedoheptulose 1,7-bisphosphate D-glyceraldehyde-3-phosphate-lyase (reversible) (No1), encoded by C5DGT9_LACTC.
- sedoheptulose 1,7-bisphosphate -> phosphate + sedoheptulose 7-phosphate in the cytoplasm. sedoheptulose bisphosphatase (EC 3.1.3.37), encoded by C5DKP1_LACTC.
- ATP + sedoheptulose 7-phosphate -> pmet_r_0887 in the cytoplasm. phosphofructokinase (s7p) (arm), encoded by C5DCN7_LACTC or C5DBW5_LACTC.
- 7.7809e-07 prot_C5DCN7 + pmet_r_0887 -> ADP + H+ + sedoheptulose 1,7-bisphosphate in the cytoplasm. phosphofructokinase (s7p) (No1), encoded by C5DCN7_LACTC.
- sedoheptulose 1,7-bisphosphate + 0.092593 prot_C5DGT9 -> D-erythrose 4-phosphate + dihydroxyacetone phosphate in the cytoplasm. sedoheptulose 1,7-bisphosphate D-glyceraldehyde-3-phosphate-lyase (No1), encoded by C5DGT9_LACTC.
- D-glyceraldehyde + dihydroxyacetone phosphate + 0.13889 prot_C5DGT9 -> D-fructose 1-phosphate in the cytoplasm. D-fructose 1-phosphate D-glyceraldehyde-3-phosphate-lyase (reversible) (No1), encoded by C5DGT9_LACTC.
- D-fructose 1-phosphate + 4.5687e-05 prot_C5DGT9 -> D-glyceraldehyde + dihydroxyacetone phosphate in the cytoplasm. D-fructose 1-phosphate D-glyceraldehyde-3-phosphate-lyase (No1), encoded by C5DGT9_LACTC.
- 7.7809e-07 prot_C5DBW5 + pmet_r_0887 -> ADP + H+ + sedoheptulose 1,7-bisphosphate in the cytoplasm. phosphofructokinase (s7p) (No2), encoded by C5DBW5_LACTC.
- glyceraldehyde 3-phosphate + 1.6633e-08 prot_C5DDZ8 -> dihydroxyacetone phosphate in the cytoplasm. triose-phosphate isomerase (reversible) (No1), encoded by C5DDZ8_LACTC.
- pmet_r_0886 + 7.7809e-07 prot_C5DBW5 -> ADP + D-fructose 1,6-bisphosphate + H+ in the cytoplasm. phosphofructokinase (No2), encoded by C5DBW5_LACTC.
- 5.2411e-07 prot_C5DMB1 + pmet_r_0893_REV -> 3-phosphonato-D-glycerate(3-) in the cytoplasm. phosphoglycerate mutase (reversible) (No2), encoded by C5DMB1_LACTC.
- 5.2411e-07 prot_C5DMB1 + pmet_r_0893 -> 2-phospho-D-glyceric acid in the cytoplasm. phosphoglycerate mutase (No2), encoded by C5DMB1_LACTC.
- isocitrate + NADP(+) -> pmet_r_0659 in the cytoplasm. isocitrate dehydrogenase (NADP) (arm), encoded by C5E3B7_LACTC or C5DFE6_LACTC.
- pmet_r_0659 + 4.7646e-06 prot_C5E3B7 -> 2-oxoglutarate + CO2 + NADPH in the cytoplasm. isocitrate dehydrogenase (NADP) (No1), encoded by C5E3B7_LACTC.
- pmet_r_0659 + 4.7646e-06 prot_C5DFE6 -> 2-oxoglutarate + CO2 + NADPH in the cytoplasm. isocitrate dehydrogenase (NADP) (No2), encoded by C5DFE6_LACTC.
- pmet_r_0080 + 1.7361e-06 prot_C5DIA7 -> 5-methyltetrahydrofolate + NADP(+) in the cytoplasm. 5,10-methylenetetrahydrofolate reductase (NADPH) (No2), encoded by C5DIA7_LACTC.
- 5,10-methylenetetrahydrofolate + H2O + L-glycine -> pmet_r_0502_REV in the cytoplasm. glycine hydroxymethyltransferase (reversible) (arm), encoded by C5DNN2_LACTC or C5E343_LACTC.
- 1.7581e-05 prot_C5DNN2 + pmet_r_0502_REV -> L-serine + THF in the cytoplasm. glycine hydroxymethyltransferase (reversible) (No1), encoded by C5DNN2_LACTC.
- 1.7581e-05 prot_C5E343 + pmet_r_0502_REV -> L-serine + THF in the cytoplasm. glycine hydroxymethyltransferase (reversible) (No2), encoded by C5E343_LACTC.
- pmet_r_0502 + 1.8519e-05 prot_C5E343 -> 5,10-methylenetetrahydrofolate + H2O + L-glycine in the cytoplasm. glycine hydroxymethyltransferase (No2), encoded by C5E343_LACTC.
- pmet_r_0216 + 8.6266e-07 prot_C5DGI0 -> L-glutamate + oxaloacetate in the cytoplasm. aspartate transaminase (No2), encoded by C5DGI0_LACTC.
- 4.8393e-07 prot_C5DGI0 + pmet_r_0216_REV -> 2-oxoglutarate + L-aspartate in the cytoplasm. aspartate transaminase (reversible) (No2), encoded by C5DGI0_LACTC.
- ATP + glycerone -> ADP + dihydroxyacetone phosphate + H+ in the cytoplasm. dihydroxyacetone kinase (EC 2.7.1.28, 2.7.1.29), encoded by C5DC67_LACTC or C5DFM9_LACTC.
- L-threonine -> 2-oxobutanoate + ammonium in the cytoplasm. L-threonine deaminase (EC 4.3.1.17, 4.3.1.19), encoded by C5DJY9_LACTC.
- acetyl-CoA + glyoxylate + H2O -> (S)-malate + CoA + H+ in the peroxisome. malate synthase (EC 2.3.3.9), encoded by C5DI56_LACTC.
- (S)-malate [peroxisome] + NAD [peroxisome] + 1.5432e-05 prot_C5DI45 [cytoplasm] -> H+ [peroxisome] + NADH [peroxisome] + oxaloacetate [peroxisome]. malate dehydrogenase, peroxisomal (No1), encoded by C5DI45_LACTC.
- acetyl-CoA + H2O + oxaloacetate -> citrate + CoA + H+ in the peroxisome. citrate synthase, peroxisomal (EC 2.3.3.16), encoded by C5E3E0_LACTC.
- L-glutamate [peroxisome] + oxaloacetate [peroxisome] + 4.8393e-07 prot_C5DGC6 [cytoplasm] -> 2-oxoglutarate [peroxisome] + L-aspartate [peroxisome]. aspartate transaminase (reversible) (No1), encoded by C5DGC6_LACTC.
- 2-oxoglutarate [peroxisome] + L-aspartate [peroxisome] + 8.6266e-07 prot_C5DGC6 [cytoplasm] -> L-glutamate [peroxisome] + oxaloacetate [peroxisome]. aspartate transaminase (No1), encoded by C5DGC6_LACTC.
- 3-(4-hydroxyphenyl)pyruvate [peroxisome] + L-glutamate [peroxisome] + 1.9841e-05 prot_C5DGC6 [cytoplasm] -> 2-oxoglutarate [peroxisome] + L-tyrosine [peroxisome]. tyrosine transaminase (No1), encoded by C5DGC6_LACTC.
- 2-oxoglutarate [peroxisome] + erythro-4-hydroxy-L-glutamic acid [peroxisome] + 8.6266e-07 prot_C5DGC6 [cytoplasm] -> 4-hydroxy-2-oxoglutarate [peroxisome] + L-glutamate [peroxisome]. L-erythro-4-hydroxyglutamate:2-oxoglutarate aminotransferase (No1), encoded by C5DGC6_LACTC.
- H+ [peroxisome] + NADH [peroxisome] + oxaloacetate [peroxisome] + 6.101e-08 prot_C5DI45 [cytoplasm] -> (S)-malate [peroxisome] + NAD [peroxisome]. malate dehydrogenase, peroxisomal (reversible) (No1), encoded by C5DI45_LACTC.
- methanethiol + O-acetyl-L-homoserine -> acetate + H+ + L-methionine in the cytoplasm. O-acetylhomoserine (thiol)-lyase (EC 2.5.1.47, 2.5.1.49), encoded by C5DGA4_LACTC.
- hydrogen sulfide + O-acetyl-L-homoserine -> acetate + H+ + L-homocysteine in the cytoplasm. O-acetylhomoserine (thiol)-lyase (EC 2.5.1.47, 2.5.1.49), encoded by C5DGA4_LACTC.
- acetate [mitochondrion] + ATP [mitochondrion] + CoA [mitochondrion] + 4.1708e-06 prot_C5DMS2 [cytoplasm] -> acetyl-CoA [mitochondrion] + AMP [mitochondrion] + diphosphate [mitochondrion]. acetyl-CoA synthetase (No1), encoded by C5DMS2_LACTC.
- 2 acetyl-CoA -> acetoacetyl-CoA + CoA in the mitochondrion. acetyl-CoA C-acetyltransferase (EC 2.3.1.9), encoded by C5DIB4_LACTC.
- acetoacetyl-CoA + CoA -> 2 acetyl-CoA in the mitochondrion. acetyl-CoA C-acetyltransferase (reversible) (EC 2.3.1.9), encoded by C5DIB4_LACTC.
- acetyl-CoA + H2O + oxaloacetate -> citrate + CoA + H+ in the mitochondrion. citrate synthase (EC 2.3.3.1), encoded by C5E3E0_LACTC.
- citrate -> pmet_r_0302 in the mitochondrion. citrate to cis-aconitate(3-) (arm), encoded by C5DGA3_LACTC or C5DKC8_LACTC.
- 1.382e-10 prot_C5DGA3 [cytoplasm] + pmet_r_0302 [mitochondrion] -> cis-aconitate [mitochondrion] + H2O [mitochondrion]. citrate to cis-aconitate(3-) (No1), encoded by C5DGA3_LACTC.
- cis-aconitate + H2O -> pmet_r_0280 in the mitochondrion. cis-aconitate(3-) to isocitrate (arm), encoded by C5DGA3_LACTC or C5DKC8_LACTC.
- pmet_r_0280 [mitochondrion] + 1.382e-10 prot_C5DGA3 [cytoplasm] -> isocitrate [mitochondrion]. cis-aconitate(3-) to isocitrate (No1), encoded by C5DGA3_LACTC.
- isocitrate + NAD -> 2-oxoglutarate + CO2 + NADH in the mitochondrion. isocitrate dehydrogenase (NAD+) (EC 1.1.1.41), encoded by C5DMM8_LACTC and C5DJB4_LACTC.
- 2-oxoglutarate + L-alanine -> L-glutamate + pyruvate in the mitochondrion. L-alanine transaminase (EC 2.6.1.2), encoded by C5DN28_LACTC.
- L-glutamate + pyruvate -> 2-oxoglutarate + L-alanine in the mitochondrion. L-alanine transaminase (reversible) (EC 2.6.1.2), encoded by C5DN28_LACTC.
- 2-oxoglutarate [mitochondrion] + erythro-4-hydroxy-L-glutamic acid [mitochondrion] + 8.6266e-07 prot_C5DGI0 [cytoplasm] -> 4-hydroxy-2-oxoglutarate [mitochondrion] + L-glutamate [mitochondrion]. L-erythro-4-hydroxyglutamate:2-oxoglutarate aminotransferase (No1), encoded by C5DGI0_LACTC.
- L-glutamate [mitochondrion] + oxaloacetate [mitochondrion] + 4.8393e-07 prot_C5DGI0 [cytoplasm] -> 2-oxoglutarate [mitochondrion] + L-aspartate [mitochondrion]. aspartate transaminase (No1), encoded by C5DGI0_LACTC.
- 2-oxoglutarate [mitochondrion] + H+ [mitochondrion] + lipoamide [mitochondrion] + 4.2801e-07 prot_C5DBI9 [cytoplasm] + 4.2801e-07 prot_C5DMI7 [cytoplasm] + 4.2801e-07 prot_C5DMW4 [cytoplasm] -> CO2 [mitochondrion] + S(8)-succinyldihydrolipoamide [mitochondrion]. oxoglutarate dehydrogenase (lipoamide) (No1), encoded by C5DMW4_LACTC and C5DBI9_LACTC and C5DMI7_LACTC.
- CoA [mitochondrion] + S(8)-succinyldihydrolipoamide [mitochondrion] + 3.0899e-07 prot_C5DBI9 [cytoplasm] + 3.0899e-07 prot_C5DMI7 [cytoplasm] + 3.0899e-07 prot_C5DMW4 [cytoplasm] -> dihydrolipoamide [mitochondrion] + succinyl-CoA [mitochondrion]. oxoglutarate dehydrogenase (dihydrolipoamide S-succinyltransferase) (No1), encoded by C5DMW4_LACTC and C5DBI9_LACTC and C5DMI7_LACTC.
- dihydrolipoamide + NAD -> pmet_r_0505 in the mitochondrion. glycine-cleavage complex (lipoamide) (arm), encoded by (C5DFY8_LACTC and C5DEC3_LACTC and C5DBI9_LACTC and C5E278_LACTC) or (C5DMW4_LACTC and C5DBI9_LACTC and C5DMI7_LACTC).
- 3.0899e-07 prot_C5DBI9 [cytoplasm] + 3.0899e-07 prot_C5DEC3 [cytoplasm] + 3.0899e-07 prot_C5DFY8 [cytoplasm] + 3.0899e-07 prot_C5E278 [cytoplasm] + pmet_r_0505 [mitochondrion] -> H+ [mitochondrion] + lipoamide [mitochondrion] + NADH [mitochondrion]. glycine-cleavage complex (lipoamide) (No1), encoded by C5DFY8_LACTC and C5DEC3_LACTC and C5DBI9_LACTC and C5E278_LACTC.